L-methionine biosynthesis via salvage pathway in Trichoderma simmonsii

Class: Amino-acid biosynthesis. Proteins placed by automatic annotation (unreviewed entries).

Sub-pathway: S-methyl-5-thio-alpha-D-ribose 1-phosphate from S-methyl-5'-thioadenosine (phosphorylase route)
Step 1 of 1: S-methyl-5'-thioadenosine phosphorylase (EC 2.4.2.28). Genes: H0G86_003131 (A0A8G0LA03)
  S-methyl-5'-thioadenosine + phosphate = 5-(methylsulfanyl)-alpha-D-ribose 1-phosphate + adenine [RHEA:11852]

Sub-pathway: L-methionine from S-methyl-5-thio-alpha-D-ribose 1-phosphate
Step 1 of 6: S-methyl-5-thioribose-1-phosphate isomerase (EC 5.3.1.23). Genes: MRI1 (H0G86_009246, A0A8G0PK45)
  5-(methylsulfanyl)-alpha-D-ribose 1-phosphate = 5-(methylsulfanyl)-D-ribulose 1-phosphate [RHEA:19989]
Step 2 of 6: methylthioribulose 1-phosphate dehydratase (EC 4.2.1.109). Genes: MDE1 (H0G86_008117, A0A8G0LEU4)
  5-(methylsulfanyl)-D-ribulose 1-phosphate = 5-methylsulfanyl-2,3-dioxopentyl phosphate + H2O [RHEA:15549]
Step 5 of 6: acireductone dioxygenase (Fe(2+)-requiring) (EC 1.13.11.54); acireductone dioxygenase (Ni(2+)-requiring) (EC 1.13.11.53). Genes: ADI1 (H0G86_006450, A0A8G0LBJ1)
  1,2-dihydroxy-5-(methylsulfanyl)pent-1-en-3-one + O2 = 4-methylsulfanyl-2-oxobutanoate + formate + 2 H(+) [RHEA:24504]
  1,2-dihydroxy-5-(methylsulfanyl)pent-1-en-3-one + O2 = 3-(methylsulfanyl)propanoate + CO + formate + 2 H(+) [RHEA:14161]
